One subsystem of AGORA2 Campylobacter showae RM3277, a genome-scale metabolic model of Campylobacter showae RM3277, version 2.01: 4 reactions and 1 gene.

- CMP-N-acetyl-beta-neuraminate(2-) + ganglioside GM1 ⇌ CMP + GD1b + H+ in the cytosol. GD1b synthase, encoded by CAMSH0001_RS01915.
- N-Acetyl-D-galactosaminyl-1,4-beta-N-acetylneuraminyl-2,3-alpha-D- galactosyl-1,4-beta-D-glucosylceramide + CMP-N-acetyl-beta-neuraminate(2-) ⇌ CMP + GD2 + H+ in the cytosol. GD2 synthase, encoded by CAMSH0001_RS01915.
- CMP-N-acetyl-beta-neuraminate(2-) + GT1a ⇌ CMP + GQ1 + H+ in the cytosol. GQ1 synthase, encoded by CAMSH0001_RS01915.
- CMP-N-acetyl-beta-neuraminate(2-) + N-acetylneuraminosyl-D-galactosyl-N-acetyl-D-galactosaminyl-(N-acetylneuraminosyl)-D-galactosyl-D-glucosylceramide dianion ⇌ CMP + GT1b + H+ in the cytosol. GT1b synthase, encoded by CAMSH0001_RS01915.

Subsystem: O-glycan degradation